1,2-propanediol degradation in Pseudothermotoga thermarum DSM 5069

Class: Polyol metabolism. Proteins placed by automatic annotation (unreviewed entries).

Member: phosphate propanoyltransferase (EC 2.3.1.222). Genes: Theth_1209 (F7YTQ4)
  propanoyl-CoA + phosphate = propanoyl phosphate + CoA [RHEA:28046]
